Organism: Brassica rapa
Source: MapMan bin assignment (PLAZA 5.0)

Genes assigned to this bin (1):
- BraA05t20497Z

MapMan bin: Cellular respiration > glycolysis > cytosolic glycolysis > enolase
Identifier: 2.1.1.7
Parent bin: Cellular respiration > glycolysis > cytosolic glycolysis
